Protein modification > phosphorylation > protein serine/threonine phosphatase superfamily > PPM/PP2C Mn/Mg-dependent phosphatase families > clade J phosphatase
Durio zibethinus, MapMan bin assignment (PLAZA 5.0)

Identifier: 18.4.25.2.10
Parent bin: Protein modification > phosphorylation > protein serine/threonine phosphatase superfamily > PPM/PP2C Mn/Mg-dependent phosphatase families

Genes assigned to this bin (2):
- Duzib114G0118
- Duzib211G0299
